Organism: Punica granatum
Source: MapMan bin assignment (PLAZA 5.0)

Genes assigned to this bin (4):
PGR003G0007 PGR044G1579 PGR044G2148 PGR119G1511

MapMan bin: Protein biosynthesis > ribosome biogenesis > large ribosomal subunit (LSU) > LSU proteome > component RPL19
Identifier: 17.1.2.1.20
Parent bin: Protein biosynthesis > ribosome biogenesis > large ribosomal subunit (LSU) > LSU proteome
